Organism: Cellvibrio japonicus Ueda107. Proteins placed by automatic annotation (unreviewed entries).

Sub-pathway: protein N(6)-(lipoyl)lysine from octanoyl-[acyl-carrier-protein]
Step 2 of 2: lipoyl synthase (EC 2.8.1.8). Genes: lipA (CJA_0797, B3PKP0)
  [[Fe-S] cluster scaffold protein carrying a second [4Fe-4S](2+) cluster] + N(6)-octanoyl-L-lysyl-[protein] + 2 oxidized [2Fe-2S]-[ferredoxin] + 2 S-adenosyl-L-methionine + 4 H(+) = [[Fe-S] cluster scaffold protein] + N(6)-[(R)-dihydrolipoyl]-L-lysyl-[protein] + 4 Fe(3+) + 2 hydrogen sulfide + 2 5'-deoxyadenosine + 2 L-methionine + 2 reduced [2Fe-2S]-[ferredoxin] [RHEA:16585]

Pathway: protein lipoylation via endogenous pathway (protein modification) in Cellvibrio japonicus Ueda107.
